Metabolic network seed_Seed272561_1 of Chlamydia trachomatis serovar D (strain ATCC VR-885 / DSM 19411 / UW-3/Cx): one group of reactions.

- protoheme ferro-lyase (protoporphyrin-forming) (rxn00224): Protoporphyrin + Fe(2+) <=> heme b + 2 H(+) [cytoplasm]. Genes: peg.497

Group: Lyases: other lyases (EC 4.99)
